# Chromatin organisation > organelle machinery > SWI-B chromatin-remodeling complexes

Organism: Helianthus annuus
Source: MapMan bin assignment (PLAZA 5.0)

Chromatin organisation > organelle machinery > SWI-B chromatin-remodeling complexes > component SWIB (5):
- HanXRQChr01g0018471
- HanXRQChr01g0025031
- HanXRQChr10g0303211
- HanXRQChr15g0473831
- HanXRQChr16g0509121

Identifier: 12.6.1
Parent bin: Chromatin organisation > organelle machinery
Child terms with annotated genes: Chromatin organisation > organelle machinery > SWI-B chromatin-remodeling complexes > component SWIB (5)
